DTDP-L-rhamnose biosynthesis in Rhodococcus spelaei

Class: Carbohydrate biosynthesis. Proteins placed by automatic annotation (unreviewed entries).

Other members. Genes: rfbD (FK531_19450, A0A541B139)
